MapMan bin: Phytohormone action > jasmonic acid > biosynthesis > 13-lipoxygenase (LOX)
Species: Triticum dicoccoides
Database: MapMan bin assignment (PLAZA 5.0)
Identifier: 11.7.1.2
Parent bin: Phytohormone action > jasmonic acid > biosynthesis

Genes assigned to this bin (9):
TRIDC2AG045820, TRIDC6AG023650, LOC119304175, TRIDC5BG001260, LOC119331583, TRIDC2BG048740, TRIDC5AG001270, LOC119341611, LOC119291638
